One subsystem of AGORA2 Bacteroides sp 1 1 6, a genome-scale metabolic model of Bacteroides sp 1 1 6, version 2.01: 17 reactions and 6 genes.

1. B-galactosidase (Lactulose)
   Water + Lactulose => D-Fructose + D-Galactose  (cytosol)
   Genes: 469586.3.2226_12.peg or 469586.3.2248_15.peg or 469586.3.2254_12.peg or 469586.3.2808_15.peg or 469586.3.475_12.peg or 469586.3.5140_12.peg

2. N-sulfoglucosamine sulfohydrolase, heparin degradation, periplasmatic
   Glucosamine 2,6-sulfate + 2 Water => D-Glucosamine + proton + 2 sulfate  (periplasm)

3. Iduronidase, heparin degradation, periplasmatic
   Water + Heparan sulfate degradation product 1 => Heparan sulfate degradation product 3 + L-iduronate  (periplasm)

4. N-acetylglucosamine-6-sulfatase, heparin degradation, periplasmatic
   2 Water + Heparan sulfate degradation product 3 => 2 proton + Heparan sulfate degradation product 4 + 2 sulfate  (periplasm)

5. N-acetylglucosamine-3-sulfatase, heparin degradation, periplasmatic
   Water + Heparan sulfate degradation product 4 => proton + Heparan sulfate degradation product 5 + sulfate  (periplasm)

6. N-sulfoglucosamine sulfohydrolase, heparin degradation, periplasmatic
   2 Water + Heparan sulfate degradation product 5 => 2 proton + Heparan sulfate degradation product 6 + 2 sulfate  (periplasm)

7. Alpha-N-acetylglucosaminidase, heparin degradation, periplasmatic
   2 Water + 2 proton + Heparan sulfate degradation product 6 => 2 D-Glucosamine + D-glucuronate  (periplasm)

8. Iduronidase, heparin degradation, periplasmatic
   Water + Heparan sulfate degradation product 14 => Heparan sulfate degradation product 15 + L-iduronate  (periplasm)

9. Extracellular beta-galactosidase, heparin degradation, periplasmatic
   2 Water + Heparan sulfate degradation product 15 => 2 D-Galactose + Undegradable product Heparan sulfate  (periplasm)

10. Iduronate 2-sulfatase, heparin degradation, periplasmatic
   2 Water + Heparan sulfate degradation product 2 => 4 proton + Heparan sulfate degradation product 7 + 2 sulfate  (periplasm)

11. Iduronidase, heparin degradation, periplasmatic
   Water + Heparan sulfate degradation product 7 => Heparan sulfate degradation product 8 + L-iduronate  (periplasm)

12. N-acetylglucosamine-6-sulfatase, heparin degradation, periplasmatic
   Water + Heparan sulfate degradation product 8 => proton + Heparan sulfate degradation product 9 + sulfate  (periplasm)

13. N-acetylglucosamine-3-sulfatase, heparin degradation, periplasmatic
   Water + Heparan sulfate degradation product 9 => proton + Heparan sulfate degradation product 10 + sulfate  (periplasm)

14. N-sulfoglucosamine sulfohydrolase, heparin degradation, periplasmatic
   Water + Heparan sulfate degradation product 10 => proton + Heparan sulfate degradation product 11 + sulfate  (periplasm)

15. Alpha-N-acetylglucosaminidase, heparin degradation, periplasmatic
   Water + proton + Heparan sulfate degradation product 11 => D-Glucosamine + Heparan sulfate degradation product 12  (periplasm)

16. Iduronate 2-sulfatase, periplasmatic
   Dimer GalNAc-IdoA2S + Water => Dimer GalNAc-IdoA + proton + sulfate  (periplasm)

17. L-iduronidase, periplasmatic
   Dimer GalNAc-IdoA + Water => N-acetyl-D-galactosamine + L-iduronate  (periplasm)

Subsystem: Heparan sulfate degradation